# Photosynthesis > photorespiration > glycine decarboxylase complex

Organism: Schrenkiella parvula
Source: MapMan bin assignment (PLAZA 5.0)

Photosynthesis > photorespiration > glycine decarboxylase complex > glycine dehydrogenase component P-protein (2):
Sp4g05960, Sp7g30770

Photosynthesis > photorespiration > glycine decarboxylase complex > aminomethyltransferase component T-protein (1):
- Sp1g10470

Photosynthesis > photorespiration > glycine decarboxylase complex > dihydrolipoyl dehydrogenase component L-protein (2):
Sp1g35010, Sp3g15460

Photosynthesis > photorespiration > glycine decarboxylase complex > lipoamide-containing component H-protein (4):
- Sp1g28430
- Sp4g17350
- Sp4g17590
- Sp6g25560

Identifier: 1.3.4
Parent bin: Photosynthesis > photorespiration
Child terms with annotated genes: Photosynthesis > photorespiration > glycine decarboxylase complex > glycine dehydrogenase component P-protein (2); Photosynthesis > photorespiration > glycine decarboxylase complex > aminomethyltransferase component T-protein (1); Photosynthesis > photorespiration > glycine decarboxylase complex > dihydrolipoyl dehydrogenase component L-protein (2); Photosynthesis > photorespiration > glycine decarboxylase complex > lipoamide-containing component H-protein (4)
